Cell wall organisation > lignin > monolignol biosynthesis
Setaria viridis, MapMan bin assignment (PLAZA 5.0)

Identifier: 21.6.1
Parent bin: Cell wall organisation > lignin
Child terms with annotated genes: Cell wall organisation > lignin > monolignol biosynthesis > hydroxycinnamoyl-CoA:quinate/shikimate O-hydroxycinnamoyltransferase (HCT) (2); Cell wall organisation > lignin > monolignol biosynthesis > Cyt-P450 hydroxylase electron supply (3); Cell wall organisation > lignin > monolignol biosynthesis > p-coumaroyl shikimate/quinate 3'-hydroxylase (C3'H) (1); Cell wall organisation > lignin > monolignol biosynthesis > caffeoyl-CoA 3-O-methyltransferase (CCoA-OMT) (5); Cell wall organisation > lignin > monolignol biosynthesis > cinnamoyl-CoA reductase (CCR) (10); Cell wall organisation > lignin > monolignol biosynthesis > ferulate 5-hydroxylase (F5H) (2); Cell wall organisation > lignin > monolignol biosynthesis > caffeic acid O-methyltransferase (COMT) (1); Cell wall organisation > lignin > monolignol biosynthesis > cinnamyl-alcohol dehydrogenase (2); Cell wall organisation > lignin > monolignol biosynthesis > Cyt-P450 hydroxylase scaffold protein (MSBP) (6)

Cell wall organisation > lignin > monolignol biosynthesis > hydroxycinnamoyl-CoA:quinate/shikimate O-hydroxycinnamoyltransferase (HCT) (2):
- LOC117861549 (hydroxycinnamoyltransferase 2)
- LOC117863898 (hydroxycinnamoyltransferase 1)

Cell wall organisation > lignin > monolignol biosynthesis > Cyt-P450 hydroxylase electron supply (3):
LOC117848722, LOC117861616, LOC117845367

Cell wall organisation > lignin > monolignol biosynthesis > p-coumaroyl shikimate/quinate 3'-hydroxylase (C3'H) (1):
- LOC117849885 (cytochrome P450 98A1)

Cell wall organisation > lignin > monolignol biosynthesis > caffeoyl-CoA 3-O-methyltransferase (CCoA-OMT) (5):
LOC117842309 LOC117851216 LOC117861337 LOC117861339 LOC117862113

Cell wall organisation > lignin > monolignol biosynthesis > cinnamoyl-CoA reductase (CCR) (10):
LOC117841515, LOC117842918, LOC117852760, LOC117854857, LOC117858418, LOC117860566, LOC117861494, LOC117866344, LOC140221743, Sevir.1G367600

Cell wall organisation > lignin > monolignol biosynthesis > ferulate 5-hydroxylase (F5H) (2):
LOC117840528 Sevir.4G123000

Cell wall organisation > lignin > monolignol biosynthesis > caffeic acid O-methyltransferase (COMT) (1):
LOC117861177

Cell wall organisation > lignin > monolignol biosynthesis > cinnamyl-alcohol dehydrogenase (2):
- LOC117853989 (cinnamyl alcohol dehydrogenase 2)
- LOC117858705 (probable cinnamyl alcohol dehydrogenase)

Cell wall organisation > lignin > monolignol biosynthesis > Cyt-P450 hydroxylase scaffold protein (MSBP) (6):
- LOC117840505 (membrane steroid-binding protein 1)
- LOC117837365 (membrane steroid-binding protein 1)
- Sevir.1G253800
- LOC117839333 (membrane-associated progesterone-binding protein 4)
- LOC117845069 (probable steroid-binding protein 3)
- LOC117837364 (membrane steroid-binding protein 2)
